MapMan bin: Protein biosynthesis > translation initiation > eIF2A-eIF5B initiator tRNA carrier complex
Species: Malus domestica
Database: MapMan bin assignment (PLAZA 5.0)
Identifier: 17.4.3
Parent bin: Protein biosynthesis > translation initiation
Child terms with annotated genes: Protein biosynthesis > translation initiation > eIF2A-eIF5B initiator tRNA carrier complex > component eIF2A (1); Protein biosynthesis > translation initiation > eIF2A-eIF5B initiator tRNA carrier complex > Met-tRNA positioning component eIF5B (2)

Protein biosynthesis > translation initiation > eIF2A-eIF5B initiator tRNA carrier complex > component eIF2A (1):
- MD15G1424000

Protein biosynthesis > translation initiation > eIF2A-eIF5B initiator tRNA carrier complex > Met-tRNA positioning component eIF5B (2):
MD05G1023200, MD10G1024100
